Pathway: beta-Lactam resistance - Bradymonas sediminis
KEGG pathway bsed01501
Organism: Bradymonas sediminis (Prokaryotes > Bacteria > Deltaproteobacteria > Bradymonas)
Genes are placed on KEGG's reference pathway by orthology. The organism may not use every step.
Only part of this genome's gene assignments is listed here.
Class: Human Diseases > Drug resistance: antimicrobial

[Interactions and regulation (reference wiring, genes placed by orthology)]
  beta-Lactam antibiotics inhibits DN745_10455 [mrcA]/DN745_10710 [mrcA]/DN745_14635 [mrcA], mrdA, DN745_09335 [ftsI] and the complex of DN745_07830 [acrB] + DN745_00105 [acrA]/DN745_13395 [acrA] + DN745_13625 [tolC].
  beta-Lactam antibiotics indirectly activates DN745_07465 [oppA].
  DN745_07465 [oppA] indirectly activates DN745_11805 [nagZ].

[Genes]
  DN745_11805: beta-N-acetylhexosaminidase [K01207; EC 3.2.1.52]
  DN745_00105: hypothetical protein [K03585]
  DN745_13395: hypothetical protein [K03585]
  DN745_09335: penicillin-binding protein [K03587; EC 3.4.16.4]
  DN745_10455: hypothetical protein [K05366; EC 2.4.99.28, 3.4.16.4]
  DN745_10710: hypothetical protein [K05366; EC 2.4.99.28, 3.4.16.4]
  DN745_14635: hypothetical protein [K05366; EC 2.4.99.28, 3.4.16.4]
  mrdA (DN745_06745): penicillin-binding protein 2 [K05515; EC 3.4.16.4]
  DN745_13625: hypothetical protein [K12340]
  DN745_07465: peptide ABC transporter substrate-binding protein [K15580]
  DN745_07830: AcrB/AcrD/AcrF family protein [K18138]
